Respiration in Pseudomonas stutzeri ATCC 17588 LMG 11199
Subsystem of AGORA2 Pseudomonas stutzeri ATCC 17588 LMG 11199, a genome-scale metabolic model of Pseudomonas stutzeri ATCC 17588 LMG 11199, version 2.01. It holds 18 reactions and 24 genes.
Reactions are grouped by the subsystem they have in other AGORA2 strains.

- ADP [cytoplasm] + 4 H+ [periplasm] + phosphate [cytoplasm] → ATP [cytoplasm] + H2O [cytoplasm] + 3 H+ [cytoplasm]. ATP synthase (four protons for one ATP), periplasmatic, no gene assigned.
- 2 Ferrocytochrome C + 2 H+ + 0.5 O2 → 2 Ferricytochrome c + H2O in the cytoplasm. cytochrome-c oxidase (2 protons) (EC 1.9.3.1), encoded by Psudomonas_stutzeri_ATCC_17588_LMG_11199__.RAST.CDS.50 or Psudomonas_stutzeri_ATCC_17588_LMG_11199__.RAST.CDS.2968 or Psudomonas_stutzeri_ATCC_17588_LMG_11199__.RAST.CDS.2900 or Psudomonas_stutzeri_ATCC_17588_LMG_11199__.RAST.CDS.2957 or Psudomonas_stutzeri_ATCC_17588_LMG_11199__.RAST.CDS.2953 or Psudomonas_stutzeri_ATCC_17588_LMG_11199__.RAST.CDS.2901 or Psudomonas_stutzeri_ATCC_17588_LMG_11199__.RAST.CDS.2967 or Psudomonas_stutzeri_ATCC_17588_LMG_11199__.RAST.CDS.49 or Psudomonas_stutzeri_ATCC_17588_LMG_11199__.RAST.CDS.2954 or Psudomonas_stutzeri_ATCC_17588_LMG_11199__.RAST.CDS.2955 or Psudomonas_stutzeri_ATCC_17588_LMG_11199__.RAST.CDS.2958 or Psudomonas_stutzeri_ATCC_17588_LMG_11199__.RAST.CDS.2956 or Psudomonas_stutzeri_ATCC_17588_LMG_11199__.RAST.CDS.740 or Psudomonas_stutzeri_ATCC_17588_LMG_11199__.RAST.CDS.2959 or Psudomonas_stutzeri_ATCC_17588_LMG_11199__.RAST.CDS.2967 or Psudomonas_stutzeri_ATCC_17588_LMG_11199__.RAST.CDS.2902 or Psudomonas_stutzeri_ATCC_17588_LMG_11199__.RAST.CDS.47. MetaNetX MNXR68605.
- 2 Ferrocytochrome C [cytoplasm] + 6 H+ [cytoplasm] + 0.5 O2 [cytoplasm] → 2 Ferricytochrome c [cytoplasm] + H2O [cytoplasm] + 4 H+ [periplasm]. cytochrome-c oxidase (H+/e- = 2), periplasmatic, no gene assigned.
- 2 H+ [cytoplasm] + 0.5 O2 [cytoplasm] + Ubiquinol-8 [cytoplasm] → H2O [cytoplasm] + 2 H+ [periplasm] + Ubiquinone-8 [cytoplasm]. cytochrome oxidase bd (ubiquinol-8: 2 protons), periplasmatic, no gene assigned.
- Formate [cytoplasm] + 3 H+ [cytoplasm] + Ubiquinone-8 [cytoplasm] → CO2 [cytoplasm] + 2 H+ [periplasm] + Ubiquinol-8 [cytoplasm]. formate dehydrogenase (quinone-8: 2 protons), periplasmatic, no gene assigned.
- Reduced ferredoxin + NADP+ ⇌ Oxidized ferredoxin + H+ + NADPH in the cytoplasm. ferredoxin oxidoreductase (EC 1.18.1.2), encoded by Psudomonas_stutzeri_ATCC_17588_LMG_11199__.RAST.CDS.1131 or Psudomonas_stutzeri_ATCC_17588_LMG_11199__.RAST.CDS.2200 or Psudomonas_stutzeri_ATCC_17588_LMG_11199__.RAST.CDS.1748. MetaNetX MNXR2293.
- Hydrogen [cytoplasm] + 2 H+ [cytoplasm] + Ubiquinone-8 [cytoplasm] → 2 H+ [periplasm] + Ubiquinol-8 [cytoplasm]. hydrogenase (ubiquinone-8: 2 protons), periplasmatic, no gene assigned.
- H+ + NADH + Ubiquinone-8 → NAD+ + Ubiquinol-8 in the cytoplasm. NADH dehydrogenase (ubiquinone-8 ) (EC 1.6.5.3), encoded by Psudomonas_stutzeri_ATCC_17588_LMG_11199__.RAST.CDS.657. MetaNetX MNXR83430.
- 2-Demethylmenaquinone 8 + H+ + NADH → 2-Demethylmenaquinol 8 + NAD+ in the cytoplasm. NADH dehydrogenase (demethylmenaquinone-8 & 0 protons) (EC 1.6.5.3), encoded by Psudomonas_stutzeri_ATCC_17588_LMG_11199__.RAST.CDS.657. MetaNetX MNXR26765.
- 2 H+ [cytoplasm] + Nitrate [cytoplasm] + Ubiquinol-8 [cytoplasm] → H2O [cytoplasm] + 2 H+ [periplasm] + Nitrite [cytoplasm] + Ubiquinone-8 [cytoplasm]. Nitrate reductase (Ubiquinol-8), periplasmatic, no gene assigned.
- 5 H+ + 3 NADH + Nitrite → 2 H2O + 3 NAD+ + Ammonium in the cytoplasm. nitrite Reductase (NADH) (EC 1.7.1.15), encoded by 96563.4.1859_52.peg or 96563.4.1860_49.peg or 96563.4.2315_49.peg or 96563.4.2316_52.peg. MetaNetX MNXR83471.
- 5 H+ + 3 NADPH + Nitrite → 2 H2O + 3 NADP+ + Ammonium in the cytoplasm. Nitrite reductase (NADP) (EC 1.7.1.4), encoded by 96563.4.1859_52.peg or 96563.4.1860_49.peg or 96563.4.2315_49.peg or 96563.4.2316_52.peg. MetaNetX MNXR83472.
- Nitrate [periplasm] + Ubiquinol-8 [cytoplasm] → H2O [periplasm] + Nitrite [periplasm] + Ubiquinone-8 [cytoplasm]. Respiratory nitrate reductase, periplasmic (Ubiquinol), periplasmatic, no gene assigned.
- 4 H+ [cytoplasm] + Menaquinol 8 [cytoplasm] + 0.5 O2 [cytoplasm] → H2O [cytoplasm] + 4 H+ [periplasm] + Menaquinone 8 [cytoplasm]. Cytochrome oxidase, proton pump (Menaquinol), periplasmatic, no gene assigned.
- H+ + Menaquinone 8 + NADH → Menaquinol 8 + NAD+ in the cytoplasm. NADH dehydrogenase (menaquinone-8 & 0 protons) (EC 1.6.5.3), encoded by Psudomonas_stutzeri_ATCC_17588_LMG_11199__.RAST.CDS.657. MetaNetX MNXR83428.
- 2 H+ [cytoplasm] + Menaquinol 8 [cytoplasm] + 0.5 O2 [cytoplasm] → H2O [cytoplasm] + 2 H+ [periplasm] + Menaquinone 8 [cytoplasm]. cytochrome oxidase bd (menaquinol-8: 2 protons), periplasmatic, no gene assigned.
- 2 H+ [cytoplasm] + Menaquinol 8 [cytoplasm] + Nitrate [cytoplasm] → H2O [cytoplasm] + 2 H+ [periplasm] + Menaquinone 8 [cytoplasm] + Nitrite [cytoplasm]. Nitrate reductase (Menaquinol-8), periplasmatic, no gene assigned.
- Menaquinol 8 [cytoplasm] + Nitrate [periplasm] → H2O [periplasm] + Menaquinone 8 [cytoplasm] + Nitrite [periplasm]. Respiratory nitrate reductase, periplasmic (Menaquinol), periplasmatic, no gene assigned.

Genes: Psudomonas_stutzeri_ATCC_17588_LMG_11199__.RAST.CDS.50, Psudomonas_stutzeri_ATCC_17588_LMG_11199__.RAST.CDS.2968, Psudomonas_stutzeri_ATCC_17588_LMG_11199__.RAST.CDS.2900, Psudomonas_stutzeri_ATCC_17588_LMG_11199__.RAST.CDS.2957, Psudomonas_stutzeri_ATCC_17588_LMG_11199__.RAST.CDS.2953, Psudomonas_stutzeri_ATCC_17588_LMG_11199__.RAST.CDS.2901, Psudomonas_stutzeri_ATCC_17588_LMG_11199__.RAST.CDS.2967, Psudomonas_stutzeri_ATCC_17588_LMG_11199__.RAST.CDS.49, Psudomonas_stutzeri_ATCC_17588_LMG_11199__.RAST.CDS.2954, Psudomonas_stutzeri_ATCC_17588_LMG_11199__.RAST.CDS.2955, Psudomonas_stutzeri_ATCC_17588_LMG_11199__.RAST.CDS.2958, Psudomonas_stutzeri_ATCC_17588_LMG_11199__.RAST.CDS.2956, Psudomonas_stutzeri_ATCC_17588_LMG_11199__.RAST.CDS.740, Psudomonas_stutzeri_ATCC_17588_LMG_11199__.RAST.CDS.2959, Psudomonas_stutzeri_ATCC_17588_LMG_11199__.RAST.CDS.2902, Psudomonas_stutzeri_ATCC_17588_LMG_11199__.RAST.CDS.47, Psudomonas_stutzeri_ATCC_17588_LMG_11199__.RAST.CDS.1131, Psudomonas_stutzeri_ATCC_17588_LMG_11199__.RAST.CDS.2200, Psudomonas_stutzeri_ATCC_17588_LMG_11199__.RAST.CDS.1748, Psudomonas_stutzeri_ATCC_17588_LMG_11199__.RAST.CDS.657, 96563.4.1859_52.peg, 96563.4.1860_49.peg, 96563.4.2315_49.peg, 96563.4.2316_52.peg